One subsystem of Path2Models BMID000000141254, a genome-scale metabolic model of Gallus gallus: 3 reactions and 9 genes.
The model assigns no subsystems; reactions are grouped by the KEGG pathway of their KEGG reaction, so a group may be only a fragment of its pathway. Arrows are two-way because the pipeline did not curate directions.

1. ATP:D-glucose 6-phosphotransferase, EC 2.7.1.1, 2.7.1.2
   H(+) + beta-D-glucose 6-phosphate(2-) + ADP ⇌ ATP + D-glucopyranose  (intracellular)
   Genes: HK1 or HK2 or HKDC1 or HK3 or GCK

2. 1D-myo-Inositol 3-phosphate phosphohydrolase, EC 3.1.3.25
   H2O + 1D-myo-inositol 3-phosphate(2-) ⇌ myo-inositol + phosphate  (intracellular)
   Genes: IMPA1 or IMPA2 or IMPAD1

3. dTDPglucose 4,6-hydro-lyase, EC 4.2.1.46
   H2O + dTDP-4-dehydro-6-deoxy-alpha-D-glucose ⇌ dTDP-alpha-D-glucose  (intracellular)
   Genes: TGDS

Genes: HK1, HK2, HKDC1, HK3, GCK, IMPA1, IMPA2, IMPAD1, TGDS

Subsystem: Streptomycin biosynthesis